N-acetylneuraminate degradation in Kribbella shirazensis

Class: Amino-sugar metabolism. Proteins placed by automatic annotation (unreviewed entries).

Sub-pathway: D-fructose 6-phosphate from N-acetylneuraminate
Step 3 of 5: N-acylglucosamine-6-phosphate 2-epimerase (EC 5.1.3.9). Genes: nanE (BJY22_004299, A0A7X5VDM2)
  an N-acyl-D-glucosamine 6-phosphate = an N-acyl-D-mannosamine 6-phosphate [RHEA:23932]
